EMBL GEMs Sphingobium faniae CGMCC 1 7749: 4 hydroxyphenylacetate catabolism
Organism: Sphingobium faniae CGMCC 1 7749
6 reactions and 4 genes.
The model file names no subsystems; reactions are grouped by the subsystem or pathway that their identifiers have in BiGG, VMH, KEGG or MetaCyc, so a group may be only a fragment of its pathway.

reaction | equation | compartment | EC | gene rule | PMID
CMHMI: 5 carboxymethyl 2 hydroxymuconate delta isomerase | 5-Carboxymethyl-2-hydroxymuconate → 5-Carboxy-2-oxohept-3-enedioate | cytosol | 5.3.3.10 | - | -
OPTCCL: 5 carboxy 2 oxohept 3 enedioate decarboxylation | H+ + 5-Carboxy-2-oxohept-3-enedioate → CO2 + 2-Hydroxyhepta-2-4-dienedioate | cytosol | - | WP_092954466.1 | -
2HH24DDH: 2hh24dd hydratase | H2O + 2-Hydroxyhepta-2-4-dienedioate → 4-Hydroxy-2-ketopimelate | cytosol | - | WP_092959712.1 | -
4H2KPILY: 4h2kpi Lyase | 4-Hydroxy-2-ketopimelate → Pyruvate + Succinic semialdehyde | cytosol | 4.1.2.52 | WP_092951152.1 | -
HPA3MO: 4 hydroxyphenylacetate 3 monooxygenase nadh | H+ + NADH + O2 + 4-Hydroxyphenylacetate → H2O + NAD+ + 3-4-Dihydroxyphenylacetate | cytosol | 1.14.14.9 | WP_011608118.1 | -
DHPDO: 3 4 dihydroxyphenylacetate 2 3 dioxygenase | O2 + 3-4-Dihydroxyphenylacetate → H+ + 2-Hydroxy-5-carboxymethylmuconate-Semialdehyde | cytosol | 1.13.11.15 | - | -

Genes: WP_092959712.1, WP_092951152.1, WP_011608118.1, WP_092954466.1